Organism: Bondarzewia mesenterica. Proteins placed by automatic annotation (unreviewed entries).

Sub-pathway: L-tryptophan from chorismate
Step 4 of 5: indole-3-glycerol-phosphate synthase (EC 4.1.1.48); phosphoribosylanthranilate isomerase (EC 5.3.1.24); anthranilate synthase (EC 4.1.3.27). Genes: EW146_g3921 (A0A4S4LY83)
  1-(2-carboxyphenylamino)-1-deoxy-D-ribulose 5-phosphate + H(+) = (1S,2R)-1-C-(indol-3-yl)glycerol 3-phosphate + CO2 + H2O [RHEA:23476]
  N-(5-phospho-beta-D-ribosyl)anthranilate = 1-(2-carboxyphenylamino)-1-deoxy-D-ribulose 5-phosphate [RHEA:21540]
  chorismate + L-glutamine = anthranilate + pyruvate + L-glutamate + H(+) [RHEA:21732]
Step 5 of 5: tryptophan synthase (EC 4.2.1.20). Genes: EW146_g3637 (A0A4S4LWZ3)
  (1S,2R)-1-C-(indol-3-yl)glycerol 3-phosphate + L-serine = D-glyceraldehyde 3-phosphate + L-tryptophan + H2O [RHEA:10532]

Not placed at a step:
Member. Genes: EW146_g9050 (A0A4S4L9C8)
  ATP + H2O = ADP + phosphate + H(+) [RHEA:13065]

Pathway: L-tryptophan biosynthesis (amino-acid biosynthesis) in Bondarzewia mesenterica.
